Organism: Homo sapiens

Components:
- RBM10 (RNA-binding protein 10, UniProt P98175)
- TRIR (Protein TRIR, UniProt Q9BQ61)

hu.MAP: huMAP3_07493.1
Evidence: machine learning method evidence used in automatic assertion (ECO:0008004)

Complex: Predicted complex RBM10-TRIR
Complex Portal accession: CPX-25647